Organism: Mariniblastus fucicola. Proteins placed by automatic annotation (unreviewed entries).

Sub-pathway: L-glutamate 5-semialdehyde from L-glutamate
Step 1 of 2: glutamate 5-kinase (EC 2.7.2.11). Genes: proB (MFFC18_30700, A0A5B9PA84)
  L-glutamate + ATP = L-glutamyl 5-phosphate + ADP [RHEA:14877]
Step 2 of 2: glutamate-5-semialdehyde dehydrogenase (EC 1.2.1.41). Genes: proA (MFFC18_27530, A0A5B9PE67)
  L-glutamate 5-semialdehyde + phosphate + NADP(+) = L-glutamyl 5-phosphate + NADPH + H(+) [RHEA:19541]

Sub-pathway: L-proline from L-glutamate 5-semialdehyde
Step 1 of 1: pyrroline-5-carboxylate reductase (EC 1.5.1.2). Genes: proC (MFFC18_18000, A0A5B9P928)
  L-proline + NADP(+) = (S)-1-pyrroline-5-carboxylate + NADPH + 2 H(+) [RHEA:14109]
  L-proline + NAD(+) = (S)-1-pyrroline-5-carboxylate + NADH + 2 H(+) [RHEA:14105]

Pathway: L-proline biosynthesis (amino-acid biosynthesis) in Mariniblastus fucicola.
